One subsystem of KBase model GCF_001185205.1, a genome-scale metabolic model of Devosia sp. H5989: 14 reactions and 23 genes.
The model file names no subsystems; reactions are grouped by the subsystem or pathway that their identifiers have in BiGG, VMH, KEGG or MetaCyc, so a group may be only a fragment of its pathway.

1. L-Aspartic acid:oxygen oxidoreductase (deaminating), EC 1.4.3.16, 1.4.3.2
   H2O + O2 + L-Aspartate -> NH3 + H2O2 + Oxaloacetate  (cytosol)
   Genes: XM25_RS14850

2. L-Aspartate:2-oxoglutarate aminotransferase, EC 2.6.1.1
   2-Oxoglutarate + L-Aspartate <-> L-Glutamate + Oxaloacetate  (cytosol)
   Genes: XM25_RS00455 and XM25_RS21640 and XM25_RS12025 and XM25_RS05735 and XM25_RS18560

3. L-glutamine:D-fructose-6-phosphate isomerase (deaminating), EC 2.6.1.16
   L-Glutamine + D-fructose-6-phosphate <-> L-Glutamate + D-Glucosamine phosphate  (cytosol)
   Genes: XM25_RS06795

4. (S)-1-pyrroline-5-carboxylate:NAD+ oxidoreductase, EC 1.5.1.12
   2 H2O + NAD + 1-Pyrroline-5-carboxylate <-> NADH + L-Glutamate + H+  (cytosol)
   Genes: XM25_RS20380 and XM25_RS14010

5. L-Glutamate:NAD+ oxidoreductase (deaminating), EC 1.4.1.2, 1.4.1.3, 1.4.1.4
   H2O + NAD + L-Glutamate <-> NADH + NH3 + 2-Oxoglutarate + H+  (cytosol)
   Genes: XM25_RS17125

6. 4-Aminobutanoate:2-oxoglutarate aminotransferase, EC 2.6.1.19
   2-Oxoglutarate + GABA <-> L-Glutamate + 4-Oxobutanoate  (cytosol)
   Genes: XM25_RS20880

7. L-Glutamate:ammonia ligase (ADP-forming), EC 6.3.1.2
   ATP + NH3 + L-Glutamate -> ADP + Phosphate + L-Glutamine + H+  (cytosol)
   Genes: XM25_RS07170

8. L-aspartate:L-glutamine amido-ligase (AMP-forming), EC 6.3.5.4
   H2O + ATP + L-Aspartate + L-Glutamine -> PPi + AMP + L-Glutamate + 2 H+ + L-Asparagine  (cytosol)
   Genes: XM25_RS18750 and XM25_RS18695 and XM25_RS18675

9. L-Glutamate:NADP+ oxidoreductase (deaminating), EC 1.4.1.3, 1.4.1.4
   H2O + NADP + L-Glutamate <-> NADPH + NH3 + 2-Oxoglutarate + H+  (cytosol)
   Genes: XM25_RS17385

10. L-Glutamate:NADP+ oxidoreductase (transaminating), EC 1.4.1.13
   NADP + 2 L-Glutamate <-> NADPH + 2-Oxoglutarate + L-Glutamine + H+  (cytosol)
   Genes: XM25_RS14650 and XM25_RS14640

11. L-Glutamine amidohydrolase, EC 3.5.1.2, 3.5.1.38, 6.3.5.4
   H2O + L-Glutamine -> NH3 + L-Glutamate  (cytosol)
   Genes: XM25_RS03045

12. L-Alanine:NAD+ oxidoreductase (deaminating), EC 1.4.1.1
   H2O + NAD + L-Alanine <-> NADH + NH3 + Pyruvate + H+  (cytosol)
   Genes: XM25_RS11310

13. L-Citrulline:L-aspartate ligase (AMP-forming), EC 6.3.4.5
   ATP + L-Aspartate + Citrulline <-> PPi + AMP + 2 H+ + L-Argininosuccinate  (cytosol)
   Genes: XM25_RS16760

14. 2-(Nomega-L-arginino)succinate arginine-lyase (fumarate-forming), EC 4.3.2.1
   L-Argininosuccinate <-> L-Arginine + Fumarate  (cytosol)
   Genes: XM25_RS16030 and XM25_RS20825

Subsystem: Alanine, aspartate and glutamate metabolism